Urea cycle in Penicillium oxalicum 114-2

Class: Nitrogen metabolism. Proteins placed by automatic annotation (unreviewed entries).

Sub-pathway: L-ornithine and urea from L-arginine
Step 1 of 1: arginase (EC 3.5.3.1). Genes: PDE_04772 (S8B5H9)
  L-arginine + H2O = urea + L-ornithine [RHEA:20569]
